A KEGG organism pathway
Organism: Pukyongiella litopenaei (Prokaryotes > Bacteria > Alphaproteobacteria > Pukyongiella)
Projected from a reference pathway through KEGG orthologs, so not all of it need apply to this organism.

[Genes]
* C6Y53_08460: 16S ribosomal RNA [K01977]
* C6Y53_08440: 23S ribosomal RNA [K01980]
* rrf (C6Y53_08435): 5S ribosomal RNA [K01985]
* C6Y53_01810: 30S ribosomal protein S1 [K02945]
* rpsB (C6Y53_18475): 30S ribosomal protein S2 [K02967]
* rpsC (C6Y53_10375): 30S ribosomal protein S3 [K02982]
* rpsD (C6Y53_04185): 30S ribosomal protein S4 [K02986]
* C6Y53_10435: 30S ribosomal protein S5 [K02988]
* C6Y53_12870: 30S ribosomal protein S6 [K02990]
* rpsG (C6Y53_10315): 30S ribosomal protein S7 [K02992]
* rpsH (C6Y53_10420): 30S ribosomal protein S8 [K02994]
* rpsI (C6Y53_16735): 30S ribosomal protein S9 [K02996]
* rpsJ (C6Y53_10330): 30S ribosomal protein S10 [K02946]
* rpsK (C6Y53_10465): 30S ribosomal protein S11 [K02948]
* C6Y53_10310: 30S ribosomal protein S12 [K02950]
* rpsM (C6Y53_10460): 30S ribosomal protein S13 [K02952]
* rpsN (C6Y53_10415): 30S ribosomal protein S14 [K02954]
* rpsO (C6Y53_05290): 30S ribosomal protein S15 [K02956]
* rpsP (C6Y53_03465): 30S ribosomal protein S16 [K02959]
* rpsQ (C6Y53_10395): 30S ribosomal protein S17 [K02961]
* rpsR (C6Y53_12865): 30S ribosomal protein S18 [K02963]
* rpsS (C6Y53_10365): 30S ribosomal protein S19 [K02965]
* C6Y53_08395: 30S ribosomal protein S20 [K02968]
* rpsU (C6Y53_10155): 30S ribosomal protein S21 [K02970]
* C6Y53_10640: 50S ribosomal protein L1 [K02863]
* rplB (C6Y53_10360): 50S ribosomal protein L2 [K02886]
* C6Y53_10335: 50S ribosomal protein L3 [K02906]
* rplD (C6Y53_10340): 50S ribosomal protein L4 [K02926]
* rplE (C6Y53_10410): 50S ribosomal protein L5 [K02931]
* C6Y53_10425: 50S ribosomal protein L6 [K02933]
* C6Y53_12860: 50S ribosomal protein L9 [K02939]
* C6Y53_10645: 50S ribosomal protein L10 [K02864]
* rplK (C6Y53_10635): 50S ribosomal protein L11 [K02867]
* C6Y53_10650: 50S ribosomal protein L7/L12 [K02935]
* rplM (C6Y53_16730): 50S ribosomal protein L13 [K02871]
* rplN (C6Y53_10400): 50S ribosomal protein L14 [K02874]
* C6Y53_10445: 50S ribosomal protein L15 [K02876]
* rplP (C6Y53_10380): 50S ribosomal protein L16 [K02878]
* C6Y53_10475: 50S ribosomal protein L17 [K02879]
* C6Y53_10430: 50S ribosomal protein L18 [K02881]
* C6Y53_03490: 50S ribosomal protein L19 [K02884]
* rplT (C6Y53_06960): 50S ribosomal protein L20 [K02887]
* C6Y53_18525: 50S ribosomal protein L21 [K02888]
* C6Y53_10370: 50S ribosomal protein L22 [K02890]
* C6Y53_10345: 50S ribosomal protein L23 [K02892]
* C6Y53_10405: 50S ribosomal protein L24 [K02895]
* C6Y53_01765: 50S ribosomal protein L25/general stress protein Ctc [K02897]
* C6Y53_18520: 50S ribosomal protein L27 [K02899]
* C6Y53_14250: 50S ribosomal protein L28 [K02902]
* C6Y53_10390: 50S ribosomal protein L29 [K02904]
* rpmD (C6Y53_10440): 50S ribosomal protein L30 [K02907]
* C6Y53_03495: 50S ribosomal protein L31 [K02909]
* C6Y53_18795: 50S ribosomal protein L32 [K02911]
* rpmG (C6Y53_17980): 50S ribosomal protein L33 [K02913]
* C6Y53_10210: 50S ribosomal protein L34 [K02914]
* rpmI (C6Y53_06955): 50S ribosomal protein L35 [K02916]
* C6Y53_03580: 50S ribosomal protein L36 [K02919]

This pathway is Ribosome - Pukyongiella litopenaei.
KEGG pathway thas03010
Class: Genetic Information Processing > Translation
